Dimerization of procaspase-8

Organism: Canis familiaris
Source: Reactome R-CFA-69416; GO: positive regulation of endopeptidase activity (GO:0010950)

Inferred computationally, by protein orthology, from the curated human pathway; names of forms and residue numbers follow that pathway's proteins.

Parent pathway: Ligand-dependent caspase activation

References, PMID: 20308068, 19851329, 12620240

Steps (the source gives no order):

Reaction 1: TNF-mediated dimerization of procaspase-8
Inputs: TRADD:TRAF2:RIP1:FADD:CASP8(1-479) + CASP8(1-479)
Outputs: TRAF2:TRADD:RIP1:FADD:2xCASP8(1-479)
Compartment: cytosol
Inhibitors (-): CASP8(1-221)
Where:
  TRADD:TRAF2:RIP1:FADD:CASP8(1-479) = complex of TRADD:TRAF2:RIPK1:FADD, CASP8(1-479)
  TRADD:TRAF2:RIPK1:FADD = complex of 2 Ghost homologue of FADD, TRAF2:TRADD:RIPK1
  TRAF2:TRADD:RIPK1 = complex of 3 TRADD, RIPK1, 3 TRAF2
  TRAF2:TRADD:RIP1:FADD:2xCASP8(1-479) = complex of TRADD:TRAF2:RIPK1:FADD, procaspase-8 dimer
  procaspase-8 dimer = complex of 2 CASP8(1-479)
References, PMID: 12887920, 18485876, 12620240

Reaction 2: FAS-mediated dimerization of procaspase-8
Inputs: CASP8(1-479) [cytosol] + FASL:FAS trimer:FADD:CASP8(1-479) [plasma membrane]
Outputs: FASL:FAS receptor trimer:FADD:procaspase-8-dimer [plasma membrane]
Inhibitors (-): CASP8(1-221) [cytosol]
Where:
  FASL:FAS trimer:FADD:CASP8(1-479) = complex of FASL:FAS Receptor Trimer:FADD, CASP8(1-479)
  FASL:FAS Receptor Trimer:FADD = complex of 2 Ghost homologue of FADD, FASL:FAS Receptor Trimer
  FASL:FAS Receptor Trimer = complex of 3 FASL:FAS Receptor monomer
  FASL:FAS Receptor monomer = complex of FAS, FASLG(1-281)
  FASL:FAS receptor trimer:FADD:procaspase-8-dimer = complex of FASL:FAS Receptor Trimer:FADD, procaspase-8 dimer
References, PMID: 9721089, 12912912, 19683492

Participating genes (6): CASP8, FAS, FASLG, RIPK1, TRADD, TRAF2